Pentose and glucuronate interconversion in Rhizobium freirei PRF 81

Class: Carbohydrate metabolism. Proteins placed by automatic annotation (unreviewed entries).

Member: mannonate dehydratase (EC 4.2.1.8). Genes: uxuA (RHSP_82362, N6U2F4), uxuA (RHSP_31393, N6UYS5), RHSP_05404 (N6V3N3)
  D-mannonate = 2-dehydro-3-deoxy-D-gluconate + H2O [RHEA:20097]
